AMP biosynthesis via salvage pathway in Rhizomicrobium palustre

Class: Purine metabolism. Proteins placed by automatic annotation (unreviewed entries).

Sub-pathway: AMP from ADP
Step 1 of 1: adenylate kinase (EC 2.7.4.3). Genes: adk (FHS83_003587, A0A846N428)
  AMP + ATP = 2 ADP [RHEA:12973]

Sub-pathway: AMP from adenine
Step 1 of 1: adenine phosphoribosyltransferase (EC 2.4.2.7). Genes: apt (FHS83_001079, A0A846MX93)
  AMP + diphosphate = 5-phospho-alpha-D-ribose 1-diphosphate + adenine [RHEA:16609]
